Mycobactin biosynthesis in Gordonia sputi NBRC 100414

Class: Siderophore biosynthesis. Proteins placed by automatic annotation (unreviewed entries).

Other members. Genes: GOSPT_022_01370 (H5TWD5), GOSPT_022_01380 (H5TWD6), GOSPT_022_01390 (H5TWD7), GOSPT_042_00790 (H5TXX1), GOSPT_042_00800 (H5TXX2), GOSPT_122_00350 (H5U622), GOSPT_122_00510 (H5U638)
